Tetrahydrofolate biosynthesis in Marinobacterium halophilum

Class: Cofactor biosynthesis. Proteins placed by automatic annotation (unreviewed entries).

Sub-pathway: 2-amino-4-hydroxy-6-hydroxymethyl-7,8-dihydropteridine diphosphate from 7,8-dihydroneopterin triphosphate
Step 3 of 4: dihydroneopterin aldolase (EC 4.1.2.25); 7,8-dihydroneopterin epimerase (EC 5.1.99.8). Genes: CLV44_12538 (A0A2P8EN07)
  7,8-dihydroneopterin = 6-hydroxymethyl-7,8-dihydropterin + glycolaldehyde [RHEA:10540]
  7,8-dihydroneopterin = 7,8-dihydromonapterin [RHEA:45328]

Sub-pathway: 7,8-dihydrofolate from 2-amino-4-hydroxy-6-hydroxymethyl-7,8-dihydropteridine diphosphate and 4-aminobenzoate
Step 1 of 2: dihydropteroate synthase (EC 2.5.1.15). Genes: CLV44_12642 (A0A2P8EM32)
  (7,8-dihydropterin-6-yl)methyl diphosphate + 4-aminobenzoate = 7,8-dihydropteroate + diphosphate [RHEA:19949]
Step 2 of 2: tetrahydrofolate synthase (EC 6.3.2.17); dihydrofolate synthase (EC 6.3.2.12). Genes: CLV44_10679 (A0A2P8EZL3)
  (6S)-5,6,7,8-tetrahydrofolyl-(gamma-L-Glu)(n) + L-glutamate + ATP = (6S)-5,6,7,8-tetrahydrofolyl-(gamma-L-Glu)(n+1) + ADP + phosphate + H(+) [RHEA:10580]
  7,8-dihydropteroate + L-glutamate + ATP = 7,8-dihydrofolate + ADP + phosphate + H(+) [RHEA:23584]
  10-formyltetrahydrofolyl-(gamma-L-Glu)(n) + L-glutamate + ATP = 10-formyltetrahydrofolyl-(gamma-L-Glu)(n+1) + ADP + phosphate + H(+) [RHEA:51904]
  (6R)-5,10-methylenetetrahydrofolyl-(gamma-L-Glu)(n) + L-glutamate + ATP = (6R)-5,10-methylenetetrahydrofolyl-(gamma-L-Glu)(n+1) + ADP + phosphate + H(+) [RHEA:51912]

Sub-pathway: 5,6,7,8-tetrahydrofolate from 7,8-dihydrofolate
Step 1 of 1: dihydrofolate reductase (EC 1.5.1.3). Genes: CLV44_10887 (A0A2P8EY27)
  (6S)-5,6,7,8-tetrahydrofolate + NADP(+) = 7,8-dihydrofolate + NADPH + H(+) [RHEA:15009]

Not placed at a step:
Other members. Genes: CLV44_12621 (A0A2P8EM19), CLV44_12537 (A0A2P8EN11)
